Caprolactam degradation - Nissabacter sp. SGAir0207
KEGG pathway nig00930
Organism: Nissabacter sp. SGAir0207 (Prokaryotes > Bacteria > Enterobacteria > Nissabacter)
The steps and any description are KEGG's general ones. This genome's genes are matched to them by orthology.
Class: Metabolism > Xenobiotics biodegradation and metabolism

## Reactions
* 5-Carboxy-2-pentenoyl-CoA => (3S)-3-Hydroxyadipyl-CoA. 5-Carboxy-2-pentenoyl-CoA + H2O <=> (3S)-3-Hydroxyadipyl-CoA (R06942, EC 4.2.1.17). Catalysed by 3-hydroxyacyl-CoA dehydrogenase / enoyl-CoA hydratase / 3-hydroxybutyryl-CoA epimerase: fadJ (C1N62_04740); 3-hydroxyacyl-CoA dehydrogenase / enoyl-CoA hydratase / 3-hydroxybutyryl-CoA epimerase / enoyl-CoA isomerase: C1N62_16150.
* (3S)-3-Hydroxyadipyl-CoA => 3-Oxoadipyl-CoA. (3S)-3-Hydroxyadipyl-CoA + NAD+ <=> 3-Oxoadipyl-CoA + NADH + H+ (R06941, EC 1.1.1.35). Catalysed by 3-hydroxyacyl-CoA dehydrogenase / enoyl-CoA hydratase / 3-hydroxybutyryl-CoA epimerase: fadJ; 3-hydroxyacyl-CoA dehydrogenase / enoyl-CoA hydratase / 3-hydroxybutyryl-CoA epimerase / enoyl-CoA isomerase: C1N62_16150.
* Cyclohexyl isocyanide => N-Cyclohexylformamide. N-Cyclohexylformamide <=> Cyclohexyl isocyanide + H2O (R05771, EC 4.2.1.103). Catalysed by cyclohexyl-isocyanide hydratase: C1N62_00550.
